Transport, Outer Membrane Porin in Treponema bryantii NK4A124
Subsystem of EMBL GEMs Treponema bryantii NK4A124, a genome-scale metabolic model of Treponema bryantii NK4A124. It holds 55 reactions and 2 genes.
The model file names no subsystems; reactions are grouped by the subsystem or pathway that their identifiers have in BiGG, VMH, KEGG or MetaCyc, so a group may be only a fragment of its pathway.

1. Acetate transport via diffusion (extracellular to periplasm) (ACtex)
   Acetate [extracellular space] <=> Acetate [periplasm]
   Genes: WP_022931495.1 or WP_022933189.1

2. Adenine transport via diffusion (extracellular to periplasm) (ADEtex)
   Adenine [extracellular space] <=> Adenine [periplasm]

3. L-arginine transport via diffusion (extracellular to periplasm) (ARGtex)
   L-Arginine [extracellular space] <=> L-Arginine [periplasm]

4. L-aspartate transport via diffusion (extracellular to periplasm) (ASPtex)
   L-Aspartate [extracellular space] <=> L-Aspartate [periplasm]

5. Butyrate transport via diffusion (extracellular to periplasm) (BUTtex)
   Butyrate (n-C4:0) [extracellular space] <=> Butyrate (n-C4:0) [periplasm]
   Genes: WP_022931495.1 or WP_022933189.1

6. Calcium (Ca+2) transport via diffusion (extracellular to periplasm) (CA2tex), EC 3.6.3.8
   Calcium [extracellular space] <=> Calcium [periplasm]
   Genes: WP_022931495.1 or WP_022933189.1

7. Cadmium (Cd+2) transport via diffusion (extracellular to periplasm) (CD2tex)
   Cadmium [extracellular space] <=> Cadmium [periplasm]
   Genes: WP_022931495.1 or WP_022933189.1

8. Chloride (Cl-1) transport via diffusion (extracellular to periplasm) (CLtex)
   Chloride [extracellular space] <=> Chloride [periplasm]
   Genes: WP_022931495.1 or WP_022933189.1

9. CO2 transport via diffusion (extracellular to periplasm) (CO2tex)
   CO2 [extracellular space] <=> CO2 [periplasm]
   Genes: WP_022931495.1 or WP_022933189.1

10. Cobalt (Co+2) transport via diffusion (extracellular to periplasm) (COBALT2tex)
   Co2+ [extracellular space] <=> Co2+ [periplasm]
   Genes: WP_022931495.1 or WP_022933189.1

11. Copper (Cu+2) transport via diffusion (extracellular to periplasm) (CU2tex)
   Cu2+ [extracellular space] <=> Cu2+ [periplasm]
   Genes: WP_022931495.1 or WP_022933189.1

12. D-Alanine transport via diffusion (extracellular to periplasm) (DALAtex)
   D-Alanine [extracellular space] <=> D-Alanine [periplasm]

13. Decanoate transport via diffusion (extracellular to periplasm) (DCAtex)
   Decanoate (n-C10:0) [extracellular space] <=> Decanoate (n-C10:0) [periplasm]

14. Ethanol transport via diffusion (extracellular to periplasm) (ETOHtex)
   Ethanol [extracellular space] <=> Ethanol [periplasm]
   Genes: WP_022931495.1 or WP_022933189.1

15. Iron (II) transport via diffusion (extracellular to periplasm) (FE2tex)
   Fe2+ [extracellular space] <=> Fe2+ [periplasm]
   Genes: WP_022931495.1 or WP_022933189.1

16. Iron (III) transport via diffusion (extracellular to periplasm) (FE3tex)
   Fe3+ [extracellular space] <=> Fe3+ [periplasm]
   Genes: WP_022931495.1 or WP_022933189.1

17. Formate transport via diffusion (extracellular to periplasm) (FORtex)
   Formate [extracellular space] <=> Formate [periplasm]
   Genes: WP_022931495.1 or WP_022933189.1

18. Fumarate transport via diffusion (extracellular to periplasm) (FUMtex)
   Fumarate [extracellular space] <=> Fumarate [periplasm]

19. D-glucose 1-phosphate transport via diffusion (G1Ptex)
   D-Glucose 1-phosphate [extracellular space] <=> D-Glucose 1-phosphate [periplasm]

20. D-galactose 1-phosphate transport via diffusion (extracellular to periplasm) (GAL1Ptex)
   Alpha-D-Galactose 1-phosphate [extracellular space] <=> Alpha-D-Galactose 1-phosphate [periplasm]

21. D-glucuronat transport via diffusion (extracellular to periplasm) (GLCURtex)
   D-Glucuronate [extracellular space] <=> D-Glucuronate [periplasm]
   Genes: WP_022931495.1 or WP_022933189.1

22. Glycerol transport via diffusion (extracellular to periplasm) (GLYCtex)
   Glycerol [extracellular space] <=> Glycerol [periplasm]
   Genes: WP_022931495.1 or WP_022933189.1

23. H2O transport via diffusion (extracellular to periplasm) (H2Otex)
   H2O [extracellular space] <=> H2O [periplasm]
   Genes: WP_022931495.1 or WP_022933189.1 (can also be spontaneous)

24. H2s transport via diffusion (extracellular to periplasm) (H2Stex)
   Hydrogen sulfide [extracellular space] <=> Hydrogen sulfide [periplasm]

25. Hydrogen transport via diffusion (extracellular to periplasm) (H2tex)
   H2 [extracellular space] <=> H2 [periplasm]
   Genes: WP_022931495.1 or WP_022933189.1

26. Proton transport via diffusion (extracellular to periplasm) (Htex)
   H+ [extracellular space] <=> H+ [periplasm]
   Genes: WP_022931495.1 or WP_022933189.1

27. Hypoxanthine transport via diffusion (extracellular to periplasm) (HYXNtex)
   Hypoxanthine [extracellular space] <=> Hypoxanthine [periplasm]
   Genes: WP_022931495.1 or WP_022933189.1

28. L-isoleucine transport via diffusion (extracellular to periplasm) (ILEtex)
   L-Isoleucine [extracellular space] <=> L-Isoleucine [periplasm]
   Genes: WP_022931495.1 or WP_022933189.1

29. Indole transport via diffusion (extracellular to periplasm) (INDOLEtex)
   Indole [extracellular space] <=> Indole [periplasm]

30. Potassium transport via diffusion (extracellular to periplasm) (Ktex)
   Potassium [extracellular space] <=> Potassium [periplasm]
   Genes: WP_022931495.1 or WP_022933189.1

31. L-leucine transport via diffusion (extracellular to periplasm) (LEUtex)
   L-Leucine [extracellular space] <=> L-Leucine [periplasm]
   Genes: WP_022931495.1 or WP_022933189.1

32. L-lysine transport via diffusion (extracellular to periplasm) (LYStex)
   L-Lysine [extracellular space] <=> L-Lysine [periplasm]
   Genes: WP_022931495.1 or WP_022933189.1

33. Melibiose transport via diffusion (extracellular to periplasm) (MELIBtex)
   Melibiose [extracellular space] <=> Melibiose [periplasm]

34. Methanol transport via diffusion (extracellular to periplasm) (MEOHtex)
   Methanol [extracellular space] <=> Methanol [periplasm]
   Genes: WP_022931495.1 or WP_022933189.1

35. L-methionine transport via diffusion (extracellular to periplasm) (METtex)
   L-Methionine [extracellular space] <=> L-Methionine [periplasm]

36. Magnesium (Mg+2) transport via diffusion (extracellular to periplasm) (MG2tex)
   Magnesium [extracellular space] <=> Magnesium [periplasm]
   Genes: WP_022931495.1 or WP_022933189.1

37. Manganese (Mn+2) transport via diffusion (extracellular to periplasm) (MNtex)
   Mn2+ [extracellular space] <=> Mn2+ [periplasm]
   Genes: WP_022931495.1 or WP_022933189.1

38. Sodium transport via diffusion (extracellular to periplasm) (NAtex)
   Sodium [extracellular space] <=> Sodium [periplasm]
   Genes: WP_022931495.1 or WP_022933189.1

39. Ammonia transport via diffusion (extracellular to periplasm) (NH4tex)
   Ammonium [extracellular space] <=> Ammonium [periplasm]
   Genes: WP_022931495.1 or WP_022933189.1 (can also be spontaneous)

40. Nickel transport via diffusion (extracellular to periplasm) (NI2tex)
   Nickel [extracellular space] <=> Nickel [periplasm]
   Genes: WP_022931495.1 or WP_022933189.1

41. Nitrite transport via diffusion (extracellular to periplasm) (NO2tex)
   Nitrite [extracellular space] <=> Nitrite [periplasm]
   Genes: WP_022931495.1 or WP_022933189.1

42. Nitrate transport via diffusion (extracellular to periplasm) (NO3tex)
   Nitrate [extracellular space] <=> Nitrate [periplasm]
   Genes: WP_022931495.1 or WP_022933189.1

43. Octanoate transport via diffusion (extracellular to periplasm) (OCTAtex)
   Octanoate (n-C8:0) [extracellular space] <=> Octanoate (n-C8:0) [periplasm]

44. Phosphate transport via diffusion (extracellular to periplasm) (PItex)
   Phosphate [extracellular space] <=> Phosphate [periplasm]
   Genes: WP_022931495.1 or WP_022933189.1

45. Propionate transport via diffusion (PPAtex)
   Propionate (n-C3:0) [extracellular space] <=> Propionate (n-C3:0) [periplasm]
   Genes: WP_022931495.1 or WP_022933189.1

46. Putrescine transport via diffusion (extracellular to periplasm) (PTRCtex)
   Putrescine [extracellular space] <=> Putrescine [periplasm]

47. Pyruvate transport via diffusion (extracellular to periplasm) (PYRtex)
   Pyruvate [extracellular space] <=> Pyruvate [periplasm]
   Genes: WP_022931495.1 or WP_022933189.1

48. Ribose transport via diffusion (extracellular to periplasm) (RIBtex)
   D-Ribose [extracellular space] <=> D-Ribose [periplasm]

49. Sulfite transport via diffusion (extracellular to periplasm) (SO3tex)
   Sulfite [extracellular space] <=> Sulfite [periplasm]
   Genes: WP_022931495.1 or WP_022933189.1

50. Sulfate transport via diffusion (extracellular to periplasm) (SO4tex)
   Sulfate [extracellular space] <=> Sulfate [periplasm]
   Genes: WP_022931495.1 or WP_022933189.1

51. Thiosulfate transport via diffusion (extracellular to periplasm) (TSULtex)
   Thiosulfate [extracellular space] <=> Thiosulfate [periplasm]
   Genes: WP_022931495.1 or WP_022933189.1

52. L-valine transport via diffusion (extracellular to periplasm) (VALtex)
   L-Valine [extracellular space] <=> L-Valine [periplasm]
   Genes: WP_022931495.1 or WP_022933189.1

53. D-xylose transport via diffusion (extracellular to periplasm) (XYLtex)
   D-Xylose [extracellular space] <=> D-Xylose [periplasm]

54. L-xylulose transport via diffusion (extracellular to periplasm) (XYLUtex)
   L-Xylulose [extracellular space] <=> L-Xylulose [periplasm]

55. Zinc (Zn+2) transport via diffusion (extracellular to periplasm) (Zn2tex)
   Zinc [extracellular space] <=> Zinc [periplasm]
   Genes: WP_022931495.1 or WP_022933189.1